Protein modification > glycosylation > O-linked glycosylation > serine/threonine O-linked glycosylation > O-fucosyltransferase (SPY)
Brassica rapa, MapMan bin assignment (PLAZA 5.0)

Identifier: 18.1.2.2.1
Parent bin: Protein modification > glycosylation > O-linked glycosylation > serine/threonine O-linked glycosylation

Genes assigned to this bin (2):
- BraA03t12875Z
- BraA05t22574Z
